Protein homeostasis > proteolysis > metallopeptidase activities
Triticum aestivum, MapMan bin assignment (PLAZA 5.0)

Identifier: 19.4.5
Parent bin: Protein homeostasis > proteolysis
Child terms with annotated genes: Protein homeostasis > proteolysis > metallopeptidase activities > M3-class metalloprotease (9); Protein homeostasis > proteolysis > metallopeptidase activities > M8-class metalloprotease (Leishmanolysin) (3); Protein homeostasis > proteolysis > metallopeptidase activities > M10-class metalloprotease (Matrixin) (13); Protein homeostasis > proteolysis > metallopeptidase activities > M16 families (12); Protein homeostasis > proteolysis > metallopeptidase activities > M48 families (40); Protein homeostasis > proteolysis > metallopeptidase activities > aminopeptidase activities (88); Protein homeostasis > proteolysis > metallopeptidase activities > carboxypeptidase activities (27); Protein homeostasis > proteolysis > metallopeptidase activities > FtsH endopeptidase activities (60)

Protein homeostasis > proteolysis > metallopeptidase activities > M3-class metalloprotease (9):
- LOC123071663 (probable thimet oligopeptidase)
- LOC123146351 (probable cytosolic oligopeptidase A)
- LOC123062821 (probable thimet oligopeptidase)
- LOC123159030 (mitochondrial intermediate peptidase, mitochondrial)
- LOC123080010 (probable thimet oligopeptidase)
- LOC123129189 (probable cytosolic oligopeptidase A)
- LOC123140117 (probable cytosolic oligopeptidase A)
- LOC123165915 (mitochondrial intermediate peptidase, mitochondrial)
- LOC123148916 (mitochondrial intermediate peptidase, mitochondrial)

Protein homeostasis > proteolysis > metallopeptidase activities > M8-class metalloprotease (Leishmanolysin) (3):
LOC123090988, LOC123086986, LOC123096003

Protein homeostasis > proteolysis > metallopeptidase activities > M10-class metalloprotease (Matrixin) (13):
LOC123165027 LOC123157482 LOC123138275 LOC123042552 LOC123099138 LOC123130985 LOC123050479 LOC123149168 TraesCS5A03G1259900 LOC123052586 LOC123128811 TraesCS1D03G0553200 LOC123141822

Protein homeostasis > proteolysis > metallopeptidase activities > M16 families (12):
- LOC123044489 (insulin-degrading enzyme-like 1, peroxisomal)
- LOC123052352 (insulin-degrading enzyme-like 1, peroxisomal)
- LOC123061297 (zinc protease PQQL-like)
- LOC123069865 (zinc protease PQQL-like)
- LOC123070990 (insulin-degrading enzyme-like 1, peroxisomal)
- LOC123078387 (zinc protease PQQL-like)
- LOC123079370 (insulin-degrading enzyme-like 1, peroxisomal)
- LOC123085800 (nardilysin-like)
- LOC123092204 (nardilysin-like)
- LOC123097540 (nardilysin-like)
- LOC123188197 (insulin-degrading enzyme-like 1, peroxisomal)
- TraesCS3A03G0770400

Protein homeostasis > proteolysis > metallopeptidase activities > M48 families (40):
- LOC123039574 (mitochondrial metalloendopeptidase OMA1)
- LOC123052452 (mitochondrial metalloendopeptidase OMA1)
- LOC123087874 (mitochondrial metalloendopeptidase OMA1)
- LOC123087875 (uncharacterized LOC123087875)
- LOC123087876 (uncharacterized LOC123087876)
- LOC123106383 (mitochondrial metalloendopeptidase OMA1)
- LOC123106384 (mitochondrial metalloendopeptidase OMA1)
- LOC123115473 (mitochondrial metalloendopeptidase OMA1)
- LOC123117651 (uncharacterized LOC123117651)
- LOC123124160 (mitochondrial metalloendopeptidase OMA1-like)
- LOC123124161 (mitochondrial metalloendopeptidase OMA1)
- LOC123126104 (mitochondrial metalloendopeptidase OMA1)
- LOC123126106 (mitochondrial metalloendopeptidase OMA1)
- LOC123126109 (mitochondrial metalloendopeptidase OMA1)
- LOC123126111 (mitochondrial metalloendopeptidase OMA1)
- LOC123128004 (CAAX prenyl protease 1 homolog)
- LOC123128318 (mitochondrial metalloendopeptidase OMA1)
- LOC123129261 (mitochondrial metalloendopeptidase OMA1)
- LOC123131386 (mitochondrial metalloendopeptidase OMA1)
- LOC123131387 (mitochondrial metalloendopeptidase OMA1-like)
- LOC123137619 (CAAX prenyl protease 1 homolog)
- LOC123138165 (mitochondrial metalloendopeptidase OMA1)
- LOC123139747 (mitochondrial metalloendopeptidase OMA1-like)
- LOC123141778 (mitochondrial metalloendopeptidase OMA1-like)
- LOC123142195 (mitochondrial metalloendopeptidase OMA1-like)
- LOC123142198 (mitochondrial metalloendopeptidase OMA1-like)
- LOC123145099 (CAAX prenyl protease 1 homolog)
- LOC123145422 (mitochondrial metalloendopeptidase OMA1)
- LOC123146036 (mitochondrial metalloendopeptidase OMA1)
- LOC123147945 (uncharacterized LOC123147945)
- TraesCS3A03G0187900
- TraesCS3B03G0227300
- TraesCS3D03G0166900
- TraesCS5A03G0055200
- TraesCS6A03G0001000
- TraesCS6B03G0002700
- TraesCS6B03G0008900
- TraesCS6B03G1238200
- TraesCS6B03G1238500
- TraesCS7D03G0167300

Protein homeostasis > proteolysis > metallopeptidase activities > aminopeptidase activities (88):
LOC123040409, LOC123040412, LOC123044706, LOC123046086, LOC123046088, LOC123046488, LOC123048532, LOC123048775, LOC123051328, LOC123051329, LOC123053968, LOC123053969, LOC123054343, LOC123055753, LOC123061312, LOC123063625, LOC123066955, LOC123066957, LOC123069946, LOC123070414, LOC123072760, LOC123080935, LOC123082755, LOC123087320, LOC123087753,
LOC123090622, LOC123095652, LOC123102680, LOC123103358, LOC123103474, LOC123103573, LOC123103574, LOC123103575, LOC123103730, LOC123105647, LOC123110860, LOC123111555, LOC123111679, LOC123111781, LOC123111782, LOC123111946, LOC123113641, LOC123113966, LOC123114181, LOC123117627, LOC123120299, LOC123120496, LOC123121194, LOC123121345, LOC123121346,
LOC123121505, LOC123123464, LOC123123669, LOC123124601, LOC123127293, LOC123127621, LOC123128490, LOC123128761, LOC123137385, LOC123138368, LOC123144386, LOC123144726, LOC123145616, LOC123148814, LOC123152149, LOC123159121, LOC123160800, LOC123161323, LOC123166457, LOC123170308, LOC123180561, LOC123181316, LOC123187281, LOC123189864, LOC123189866,
LOC123190223, LOC123191638, LOC543167, TraesCS1B03G0211200, TraesCS1D03G1016600, TraesCS2A03G0487000, TraesCS3D03G0593300, TraesCS5B03G0192000, TraesCS5D03G0264500, TraesCS6B03G0571800, TraesCS6B03G1101100, TraesCS6D03G0786700, TraesCS7B03G0462400

Protein homeostasis > proteolysis > metallopeptidase activities > carboxypeptidase activities (27):
- LOC123044913 (endoplasmic reticulum metallopeptidase 1)
- LOC123046096 (endoplasmic reticulum metallopeptidase 1)
- LOC123047423 (endoplasmic reticulum metallopeptidase 1)
- LOC123052696 (endoplasmic reticulum metallopeptidase 1)
- LOC123053977 (endoplasmic reticulum metallopeptidase 1)
- LOC123061944 (probable glutamate carboxypeptidase LAMP1)
- LOC123061959 (probable glutamate carboxypeptidase LAMP1)
- LOC123061961 (probable glutamate carboxypeptidase LAMP1)
- LOC123070639 (probable glutamate carboxypeptidase LAMP1)
- LOC123070654 (probable glutamate carboxypeptidase LAMP1)
- LOC123070655 (probable glutamate carboxypeptidase LAMP1)
- LOC123079053 (probable glutamate carboxypeptidase LAMP1)
- LOC123079055 (probable glutamate carboxypeptidase LAMP1)
- LOC123079069 (probable glutamate carboxypeptidase LAMP1)
- LOC123079070 (probable glutamate carboxypeptidase LAMP1)
- LOC123087968 (carboxypeptidase SOL1)
- LOC123105338 (probable glutamate carboxypeptidase PLA3)
- LOC123113604 (probable glutamate carboxypeptidase PLA3)
- LOC123123128 (probable glutamate carboxypeptidase PLA3)
- LOC123131841 (mast cell carboxypeptidase A)
- LOC123135774 (mast cell carboxypeptidase A)
- LOC123150206 (carboxypeptidase SOL1)
- LOC123166561 (carboxypeptidase SOL1)
- LOC123172959 (mast cell carboxypeptidase A)
- LOC123186588 (endoplasmic reticulum metallopeptidase 1)
- LOC123188597 (endoplasmic reticulum metallopeptidase 1)
- LOC123189872 (endoplasmic reticulum metallopeptidase 1)

Protein homeostasis > proteolysis > metallopeptidase activities > FtsH endopeptidase activities (60):
- LOC123149152 (ATP-dependent zinc metalloprotease FTSH 2, chloroplastic)
- TraesCS5B03G1269300
- LOC123127868 (ATP-dependent zinc metalloprotease FTSH 7, chloroplastic)
- LOC123079724 (ATP-dependent zinc metalloprotease FTSH 3, mitochondrial)
- LOC123182254 (ATP-dependent zinc metalloprotease FTSH 8, mitochondrial)
- LOC123087719 (ATP-dependent zinc metalloprotease FTSH 5, mitochondrial)
- LOC123069966 (ATP-dependent zinc metalloprotease FTSH 5, mitochondrial)
- TraesCS5B03G0949500
- TraesCS6D03G0454000
- LOC123087714 (ATP-dependent zinc metalloprotease FTSH 5, mitochondrial-like)
- LOC123150286 (ATP-dependent zinc metalloprotease FTSH 6, chloroplastic)
- LOC123061321 (ATP-dependent zinc metalloprotease FTSH 5, mitochondrial)
- TraesCS4A03G0864200
- LOC123071006 (ATP-dependent zinc metalloprotease FTSH 5, mitochondrial)
- LOC123137770 (ATP-dependent zinc metalloprotease FTSH 7, chloroplastic)
- TraesCS5B03G1271900
- LOC123114217 (ATP-dependent zinc metalloprotease FTSH 5, mitochondrial)
- LOC123061494 (ATP-dependent zinc metalloprotease FTSH 9, chloroplastic/mitochondrial)
- LOC123053555 (prohibitin-3, mitochondrial)
- LOC123087717 (ATP-dependent zinc metalloprotease FTSH 5, mitochondrial)
- LOC123123714 (ATP-dependent zinc metalloprotease FTSH 5, mitochondrial)
- LOC123045681 (prohibitin-3, mitochondrial)
- LOC123071386 (ATP-dependent zinc metalloprotease FTSH 3, mitochondrial)
- LOC123114223 (ATP-dependent zinc metalloprotease FTSH 5, mitochondrial)
- LOC123114218 (ATP-dependent zinc metalloprotease FTSH 4, mitochondrial)
- LOC123135915 (ATP-dependent zinc metalloprotease FTSH 8, mitochondrial)
- LOC123137186 (prohibitin-3, mitochondrial)
- LOC123123709 (ATP-dependent zinc metalloprotease FTSH 5, mitochondrial-like)
- LOC123134335 (prohibitin-3, mitochondrial-like)
- LOC123159943 (ATP-dependent zinc metalloprotease FTSH 6, chloroplastic)
- LOC123165258 (ATP-dependent zinc metalloprotease FTSH 6, chloroplastic)
- LOC123123715 (ATP-dependent zinc metalloprotease FTSH 4, mitochondrial)
- LOC123078430 (ATP-dependent zinc metalloprotease FTSH 5, mitochondrial)
- LOC123149765 (ATP-dependent zinc metalloprotease FTSH 1, chloroplastic)
- LOC123123713 (ATP-dependent zinc metalloprotease FTSH 4, mitochondrial)
- LOC123149861 (ATP-dependent zinc metalloprotease FTSH 5, mitochondrial)
- TraesCS5D03G1142000
- LOC123114222 (ATP-dependent zinc metalloprotease FTSH 5, mitochondrial)
- LOC123078584 (ATP-dependent zinc metalloprotease FTSH 9, chloroplastic/mitochondrial)
- LOC123123716 (ATP-dependent zinc metalloprotease FTSH 5, mitochondrial)
- TraesCS4A03G1054800
- TraesCS4A03G0865200
- LOC123070147 (ATP-dependent zinc metalloprotease FTSH 9, chloroplastic/mitochondrial)
- LOC123189449 (prohibitin-3, mitochondrial)
- LOC123123712 (ATP-dependent zinc metalloprotease FTSH 5, mitochondrial)
- LOC123062564 (ATP-dependent zinc metalloprotease FTSH 3, mitochondrial)
- LOC123058936 (ATP-dependent zinc metalloprotease FTSH 8, mitochondrial)
- LOC123161268 (ATP-dependent zinc metalloprotease FTSH 2, chloroplastic)
- LOC123144964 (ATP-dependent zinc metalloprotease FTSH 7, chloroplastic)
- LOC123114221 (ATP-dependent zinc metalloprotease FTSH 5, mitochondrial)
- LOC123164751 (ATP-dependent zinc metalloprotease FTSH 2, chloroplastic)
- LOC123087720 (ATP-dependent zinc metalloprotease FTSH 5, mitochondrial)
- LOC123127471 (prohibitin-3, mitochondrial)
- LOC123168509 (ATP-dependent zinc metalloprotease FTSH 1, chloroplastic)
- LOC123123711 (ATP-dependent zinc metalloprotease FTSH 5, mitochondrial)
- TraesCS5B03G1273000
- TraesCS5D03G1141900
- LOC123183412 (ATP-dependent zinc metalloprotease FTSH 5, mitochondrial)
- LOC123162610 (ATP-dependent zinc metalloprotease FTSH 1, chloroplastic)
- LOC123144982 (prohibitin-3, mitochondrial)
